# PAPOLB
Organism: Homo sapiens
Evidence: text mining, prediction, high-throughput screens or automatic expansion of pathway diagrams; not curated as such by hand
Identifier: Q9NRJ5
Protein name: Poly(A) polymerase beta

Text-mined or predicted regulation:
- ATM (Serine-protein kinase ATM) acts on PAPOLB [NetworKIN; PMID 17570479]
- PRKCB (Protein kinase C beta type) acts on PAPOLB [NetworKIN; PMID 17570479]
- PRKDC (DNA-dependent protein kinase catalytic subunit) acts on PAPOLB [NetworKIN; PMID 17570479]
- Phosphorylation at Ser552 by ATM [KEA; PMID 17570479]; PRKCB [KEA; PMID 17570479]; PRKDC [KEA; PMID 17570479]